# Protein modification > protein folding > peptidyl-prolyl isomerase (Parvulin)

Organism: Aquilegia oxysepala
Source: MapMan bin assignment (PLAZA 5.0)

Genes assigned to this bin (3):
- Aqoxy1G00395
- Aqoxy5G01449
- Aqoxy3G03463

Identifier: 18.13.4
Parent bin: Protein modification > protein folding
